One subsystem of Gut microbiome atlas model msp_1238, a genome-scale metabolic model of unclassified Oscillibacter (metagenomic species pangenome msp_1238): 41 reactions.
The model file names no subsystems; reactions are grouped by the subsystem or pathway that their identifiers have in BiGG, VMH, KEGG or MetaCyc, so a group may be only a fragment of its pathway.

1. Cytidine-5'-monophosphate phosphoribo(deoxyribo)hydrolase, EC 3.2.2.10
   H2O + CMP <-> ribose-5-phosphate + Cytosine  (cytosol)

2. Uracil hydro-lyase (adding D-ribose 5-phosphate), EC 4.2.1.70
   Uracil + ribose-5-phosphate -> H2O + Pseudouridine 5'-phosphate  (cytosol)

3. Cytidine-5'-monophosphate phosphohydrolase, EC 3.1.3.5, 3.1.3.5
   H2O + CMP -> Phosphate + H+ + Cytidine  (cytosol)

4. ATP:cytidine 5'-phosphotransferase, EC 2.7.1.48
   ATP + Cytidine -> ADP + CMP  (cytosol)

5. UTP:cytidine 5'-phosphotransferase, EC 2.7.1.48
   UTP + Cytidine -> UDP + CMP  (cytosol)

6. GTP:cytidine 5'-phosphotransferase, EC 2.7.1.48
   GTP + Cytidine -> GDP + CMP  (cytosol)

7. ITP:cytidine 5'-phosphotransferase, EC 2.7.1.48
   ITP + Cytidine -> CMP + IDP  (cytosol)

8. dGTP:cytidine 5'-phosphotransferase, EC 2.7.1.48
   dGTP + Cytidine -> CMP + dGDP  (cytosol)

9. dUTP:cytidine 5'-phosphotransferase, EC 2.7.1.48
   dUTP + Cytidine -> CMP + dUDP  (cytosol)

10. ATP:dTMP phosphotransferase, EC 2.7.4.4, 2.7.4.9
   ATP + dUMP <-> ADP + dUDP  (cytosol)

11. ATP:CMP phosphotransferase, EC 2.7.4.14
   ATP + CMP <-> ADP + CDP  (cytosol)

12. UTP:ammonia ligase(ADP-forming), EC 6.3.4.2
   ATP + NH3 + UTP <-> ADP + Phosphate + CTP + 2 H+  (cytosol)

13. UTP:ammonia ligase(ADP-forming), EC 6.3.4.2
   H2O + ATP + L-Glutamine + UTP -> ADP + Phosphate + L-Glutamate + CTP + 2 H+  (cytosol)

14. Carbon-dioxide:L-glutamine amido-ligase (ADP-forming,, EC 6.3.5.5
   H2O + 2 ATP + L-Glutamine + H2CO3 -> 2 ADP + Phosphate + L-Glutamate + H+ + Carbamoylphosphate  (cytosol)

15. Carbamoyl-phosphate:L-aspartate carbamoyltransferase, EC 2.1.3.2
   L-Aspartate + Carbamoylphosphate -> Phosphate + 2 H+ + N-Carbamoyl-L-aspartate  (cytosol)

16. (S)-Dihydroorotate amidohydrolase, EC 3.5.2.3
   H2O + S-Dihydroorotate <-> H+ + N-Carbamoyl-L-aspartate  (cytosol)

17. N-Carbamoyl-beta-alanine amidohydrolase, EC 3.5.1.6
   H2O + 2 H+ + 3-Ureidopropanoate -> CO2 + NH3 + beta-Alanine  (cytosol)

18. Orotidine-5'-phosphate carboxy-lyase, EC 4.1.1.23
   H+ + Orotidylic acid <-> CO2 + UMP  (cytosol)

19. ATP:nucleoside-phosphate phosphotransferase, EC 2.7.4.4, 2.7.4.14, 2.7.4.22, 2.7.4.-
   ATP + UMP <-> ADP + UDP  (cytosol)

20. Uridine 5'-monophosphate phosphohydrolase, EC 3.1.3.5, 3.1.3.5
   H2O + UMP -> Phosphate + H+ + Uridine  (cytosol)

21. ATP:uridine 5'-phosphotransferase, EC 2.7.1.48
   ATP + Uridine -> ADP + UMP  (cytosol)

22. UTP:uridine 5'-phosphotransferase, EC 2.7.1.48
   UTP + Uridine -> UDP + UMP  (cytosol)

23. GTP:uridine 5'-phosphotransferase, EC 2.7.1.48
   GTP + Uridine -> GDP + UMP  (cytosol)

24. ITP:uridine 5'-phosphotransferase, EC 2.7.1.48
   ITP + Uridine -> IDP + UMP  (cytosol)

25. Uridine ribohydrolase, EC 3.2.2.3, 3.2.2.8
   H2O + Uridine <-> Uracil + D-Ribose  (cytosol)

26. Uridine:orthophosphate ribosyltransferase, EC 2.4.2.2, 2.4.2.3
   Phosphate + H+ + Uridine <-> Uracil + Ribose 1-phosphate  (cytosol)

27. deoxyuridine:orthophosphate 2-deoxy-D-ribosyltransferase, EC 2.4.2.1, 2.4.2.4, 2.4.2.23, 2.4.2.2
   Phosphate + H+ + Deoxyuridine <-> Uracil + deoxyribose-1-phosphate  (cytosol)

28. dGTP:uridine 5'-phosphotransferase, EC 2.7.1.48
   dGTP + Uridine -> UMP + dGDP  (cytosol)

29. dUTP:uridine 5'-phosphotransferase, EC 2.7.1.48
   Uridine + dUTP -> UMP + dUDP  (cytosol)

30. ATP:dTMP phosphotransferase, EC 2.7.4.12, 2.7.4.9
   ATP + dTMP <-> ADP + dTDP  (cytosol)

31. ATP:pseudouridine 5'-phosphotransferase, EC 2.7.1.83
   ATP + Pseudouridine -> ADP + Pseudouridine 5'-phosphate  (cytosol)

32. 2',3'-Cyclic UMP 3'-nucleotidohydrolase, EC 3.1.4.16
   H2O + 2',3'-Cyclic UMP -> 3'-UMP  (cytosol)

33. Uridine 3'-monophosphate phosphohydrolase, EC 3.1.3.6
   H2O + 3'-UMP -> Phosphate + H+ + Uridine  (cytosol)

34. 2',3'-Cyclic CMP 3'-nucleotidohydrolase, EC 3.1.4.16
   H2O + 2',3'-Cyclic CMP -> 3'-CMP  (cytosol)

35. Cytidine 3'-phosphate phosphohydrolase, EC 3.1.3.6
   H2O + 3'-CMP -> Phosphate + H+ + Cytidine  (cytosol)

36. 3-Ureidoisobutyrate amidohydrolase, EC 3.5.1.6
   H2O + 2 H+ + 3-Ureidoisobutyrate -> CO2 + NH3 + 3-Aminoisobutanoate  (cytosol)

37. Ribonucleotide reductase: UTP, EC 1.17.4.2
   UTP + trdrd -> H2O + dUTP + trdox  (cytosol)

38. dUTP nucleotidohydrolase, EC 3.6.1.19, 3.6.1.23
   H2O + dUTP -> PPi + dUMP  (cytosol)

39. 5'-nucleotidase (dUMP), EC 3.1.3.5, 3.1.3.5
   H2O + dUMP -> Phosphate + H+ + Deoxyuridine  (cytosol)

40. ATP:deoxyuridine 5'-phosphotransferase, EC 2.7.1.21
   ATP + Deoxyuridine -> ADP + dUMP  (cytosol)

41. TRDR, EC 1.6.4.5, 1.8.1.9
   NADP + trdrd -> NADPH + H+ + trdox  (cytosol)

Subsystem: Pyrimidine metabolism